A KEGG organism pathway
Organism: Euzebyella marina (Prokaryotes > Bacteria > Bacteroidota > Euzebyella)
Derived from the reference map by orthology, which does not show that the pathway is active here.

Reactions:
Daidzin => Daidzein. Daidzin + H2O <=> Daidzein + beta-D-Glucose (R13051, EC 3.2.1.21). Catalysed by beta-glucosidase: D1013_04630, bglX (D1013_02900); beta-glucosidase: D1013_00485.
Genistin => Genistein. Genistin + H2O <=> Genistein + beta-D-Glucose (R13052, EC 3.2.1.21). Catalysed by beta-glucosidase: D1013_04630, bglX; beta-glucosidase: D1013_00485.
Rutin => Isoquercitrin. Rutin + H2O <=> Isoquercitrin + beta-L-Rhamnose (R13063, EC 3.2.1.40). Catalysed by alpha-L-rhamnosidase: D1013_10040.
Isoquercitrin => Quercetin. Isoquercitrin + H2O <=> Quercetin + beta-D-Glucose (R13065, EC 3.2.1.21). Catalysed by beta-glucosidase: D1013_04630, bglX; beta-glucosidase: D1013_00485.
Naringin => Naringenin 7-O-beta-D-glucoside. Naringin + H2O <=> Naringenin 7-O-beta-D-glucoside + beta-L-Rhamnose (R13064, EC 3.2.1.40). Catalysed by alpha-L-rhamnosidase: D1013_10040.
Naringenin 7-O-beta-D-glucoside => Naringenin. Naringenin 7-O-beta-D-glucoside + H2O <=> Naringenin + beta-D-Glucose (R13081, EC 3.2.1.21). Catalysed by beta-glucosidase: D1013_04630, bglX; beta-glucosidase: D1013_00485.

This pathway is Degradation of flavonoids - Euzebyella marina.
KEGG pathway emar00946
Class: Metabolism > Biosynthesis of other secondary metabolites
